Pathway: Biosynthesis of type II polyketide backbone - Streptosporangium roseum
KEGG pathway sro01056
Organism: Streptosporangium roseum (Prokaryotes > Bacteria > Actinomycetota > Streptosporangium)
Genes are placed on KEGG's reference pathway by orthology. The organism may not use every step.
Class: Metabolism > Metabolism of terpenoids and polyketides

Reactions
* Malonyl-CoA => 3,5,7,9,11,13,15-Heptaoxo-hexadecanoyl-[acp]. 8 Malonyl-CoA + Acyl-carrier protein <=> 3,5,7,9,11,13,15-Heptaoxo-hexadecanoyl-[acp] + 8 CO2 + 8 CoA (R09258, EC 2.3.1.-). Catalysed by minimal PKS ketosynthase (KS/KS alpha): Sros_4150; minimal PKS chain-length factor (CLF/KS beta): Sros_4151; minimal PKS acyl carrier protein: Sros_4152.
* 3,5,7,9,11,13,15-Heptaoxo-hexadecanoyl-[acp] <=> 7,9,12-Octaketide intermediate 1 (R09259). Catalysed by minimal PKS ketosynthase (KS/KS alpha): Sros_4150; minimal PKS chain-length factor (CLF/KS beta): Sros_4151; minimal PKS acyl carrier protein: Sros_4152.
* Malonamoyl-[acyl-carrier protein] + Malonyl-CoA => 18-Carbamoyl-3,5,7,9,11,13,15,17-octaoxooctadecanoyl-[acp]. Malonamoyl-[acyl-carrier protein] + 8 Malonyl-CoA <=> 18-Carbamoyl-3,5,7,9,11,13,15,17-octaoxooctadecanoyl-[acp] + 8 CO2 + 8 CoA (R11516, EC 2.3.1.260). Catalysed by minimal PKS ketosynthase (KS/KS alpha): Sros_4150; minimal PKS chain-length factor (CLF/KS beta): Sros_4151; minimal PKS acyl carrier protein: Sros_4152.
* Malonyl-CoA => 3,5,7,9,11,13,15,17,19-Nonaoxo-eicosanoyl-[acp]. 10 Malonyl-CoA + Acyl-carrier protein <=> 3,5,7,9,11,13,15,17,19-Nonaoxo-eicosanoyl-[acp] + 10 CO2 + 10 CoA (R06643, EC 2.3.1.235, 2.3.1.-). Catalysed by minimal PKS ketosynthase (KS/KS alpha): Sros_4150; minimal PKS chain-length factor (CLF/KS beta): Sros_4151; minimal PKS acyl carrier protein: Sros_4152.
* Acetyl-CoA + Malonyl-CoA => 3,5,7,9,11,13,15-Heptaoxo-hexadecanoyl-[acp]. Acetyl-CoA + 7 Malonyl-CoA + Acyl-carrier protein <=> 3,5,7,9,11,13,15-Heptaoxo-hexadecanoyl-[acp] + 7 CO2 + 7 CoA (R06635, EC 2.3.1.-). Catalysed by minimal PKS ketosynthase (KS/KS alpha): Sros_4150; minimal PKS chain-length factor (CLF/KS beta): Sros_4151; minimal PKS acyl carrier protein: Sros_4152.
* Butanoyl-CoA + Malonyl-CoA => 3,5,7,9,11,13,15-Heptaoxo-octadecanoyl-[acp]. Butanoyl-CoA + 7 Malonyl-CoA + Acyl-carrier protein <=> 3,5,7,9,11,13,15-Heptaoxo-octadecanoyl-[acp] + 7 CO2 + 7 CoA (R06637, EC 2.3.1.-). Catalysed by minimal PKS ketosynthase (KS/KS alpha): Sros_4150; minimal PKS chain-length factor (CLF/KS beta): Sros_4151; minimal PKS acyl carrier protein: Sros_4152.
* Malonyl-CoA + Propanoyl-CoA => 3,5,7,9,11,13,15,17,19-Nonaoxo-henicosanoyl-[acp]. Propanoyl-CoA + 9 Malonyl-CoA + Acyl-carrier protein <=> 3,5,7,9,11,13,15,17,19-Nonaoxo-henicosanoyl-[acp] + 9 CO2 + 9 CoA (R06644, EC 2.3.1.-). Catalysed by minimal PKS ketosynthase (KS/KS alpha): Sros_4150; minimal PKS chain-length factor (CLF/KS beta): Sros_4151; minimal PKS acyl carrier protein: Sros_4152.
* Butanoyl-CoA + Malonyl-CoA => 3,5,7,9,11,13,15,17,19-Nonaoxo-docosanoyl-[acp]. Butanoyl-CoA + 9 Malonyl-CoA + Acyl-carrier protein <=> 3,5,7,9,11,13,15,17,19-Nonaoxo-docosanoyl-[acp] + 9 CO2 + 9 CoA (R06645, EC 2.3.1.-). Catalysed by minimal PKS ketosynthase (KS/KS alpha): Sros_4150; minimal PKS chain-length factor (CLF/KS beta): Sros_4151; minimal PKS acyl carrier protein: Sros_4152.
